Organism: Micromonospora coriariae. Proteins placed by automatic annotation (unreviewed entries).

Member: tRNA (guanine(46)-N(7))-methyltransferase (EC 2.1.1.33). Genes: trmB (GA0070607_0570, A0A1C4UFI9)
  guanosine(46) in tRNA + S-adenosyl-L-methionine = N(7)-methylguanosine(46) in tRNA + S-adenosyl-L-homocysteine [RHEA:42708]

Pathway: N(7)-methylguanine-tRNA biosynthesis (trna modification) in Micromonospora coriariae.
